Organism: Marchantia polymorpha
Source: MapMan bin assignment (PLAZA 5.0)

Genes assigned to this bin (1):
- Mapoly0001s0306

MapMan bin: Photosynthesis > photorespiration > hydroxypyruvate reductase activities > non-peroxisomal hydroxypyruvate reductase (HPR)
Identifier: 1.3.6.2
Parent bin: Photosynthesis > photorespiration > hydroxypyruvate reductase activities
